A KEGG organism pathway
Organism: Xanthomonas bundabergensis (Prokaryotes > Bacteria > other Gammaproteobacteria > Xanthomonas)
Genes are placed on KEGG's reference pathway by orthology. The organism may not use every step.
Only part of this genome's gene assignments is listed here.

Reaction sequence 1 (genes listed for only part of it)
Step 1: Pyruvate => (R)-2-Methylmalate. Reaction R07399.
Step 2: (R)-2-Methylmalate <=> 2-Methylmaleate. (R)-2-Methylmalate <=> 2-Methylmaleate + H2O (R03896, EC 4.2.1.35). Catalysed by 3-isopropylmalate/(R)-2-methylmalate dehydratase large subunit: leuC (AB3X10_04625); 3-isopropylmalate/(R)-2-methylmalate dehydratase small subunit: leuD (AB3X10_04615).
Step 3: 2-Methylmaleate <=> D-erythro-3-Methylmalate. 2-Methylmaleate + H2O <=> D-erythro-3-Methylmalate (R03898, EC 4.2.1.35). Catalysed by 3-isopropylmalate/(R)-2-methylmalate dehydratase large subunit: leuC; 3-isopropylmalate/(R)-2-methylmalate dehydratase small subunit: leuD.
Step 4: D-erythro-3-Methylmalate <=> 2-Oxobutanoate. 2-Oxobutanoate + CO2 + NADH + H+ <=> D-erythro-3-Methylmalate + NAD+ (R00994, EC 1.1.1.85). Catalysed by 3-isopropylmalate dehydrogenase: leuB (AB3X10_04610).

Further reactions
  Pyruvate => (S)-2-Acetolactate. (S)-2-Acetolactate + CO2 <=> 2 Pyruvate (R00226, EC 2.2.1.6). Catalysed by acetolactate synthase I/II/III large subunit: ilvG (AB3X10_04645).
  L-threo-3-Methylaspartate <=> L-Glutamate (R00262, EC 5.4.99.1). Catalysed by methylaspartate mutase epsilon subunit: AB3X10_05620.
  Itaconate <=> Itaconyl-CoA. ATP + Itaconate + CoA <=> ADP + Orthophosphate + Itaconyl-CoA (R02404, EC 6.2.1.5). Catalysed by succinyl-CoA synthetase alpha subunit: sucD (AB3X10_05775); succinyl-CoA synthetase beta subunit: sucC (AB3X10_05770).

This pathway is C5-Branched dibasic acid metabolism - Xanthomonas bundabergensis.
KEGG pathway xbn00660
Class: Metabolism > Carbohydrate metabolism
